Porphyrin metabolism - Plasmodium adleri
KEGG pathway plag00860
Organism: Plasmodium adleri (Eukaryotes > Protists > Alveolates > Apicomplexans)
Derived from the reference map by orthology, which does not show that the pathway is active here.
Class: Metabolism > Metabolism of cofactors and vitamins

## Heme biosynthesis, plants and bacteria, glutamate => heme (module M00121, partly present)
Step 1: L-Glutamate => L-Glutamyl-tRNA(Glu). tRNA(Glu) + L-Glutamate + ATP <=> L-Glutamyl-tRNA(Glu) + Diphosphate + AMP (R05578, EC 6.1.1.17). Catalysed by glutamyl-tRNA synthetase: PADL01_1348300 (39743729), PADL01_1356200 (39743808).
Step 2: L-Glutamyl-tRNA(Glu) => (S)-4-Amino-5-oxopentanoate. Reaction R04109. No gene is listed for this step.
Step 3: (S)-4-Amino-5-oxopentanoate => 5-Aminolevulinate. Reaction R02272. No gene is listed for this step.
Step 4: 5-Aminolevulinate => Porphobilinogen. Reaction R00036. No gene is listed for this step.
Step 5: Porphobilinogen => Hydroxymethylbilane. 4 Porphobilinogen + H2O <=> Hydroxymethylbilane + 4 Ammonia (R00084, EC 2.5.1.61). Catalysed by hydroxymethylbilane synthase: PADL01_1210000 (39742808).
Step 6: Hydroxymethylbilane => Uroporphyrinogen III. Reaction R03165. No gene is listed for this step.
Step 7: Uroporphyrinogen III => Coproporphyrinogen III. Uroporphyrinogen III <=> Coproporphyrinogen III + 4 CO2 (R03197, EC 4.1.1.37). Catalysed by uroporphyrinogen decarboxylase: PADL01_0605400 (39740689).
Step 8: Coproporphyrinogen III => Protoporphyrinogen IX. Coproporphyrinogen III + Oxygen <=> Protoporphyrinogen IX + 2 CO2 + 2 H2O (R03220, EC 1.3.3.3). Catalysed by coproporphyrinogen III oxidase: PADL01_1140600 (39742651).
Step 9: Protoporphyrinogen IX => Protoporphyrin. Protoporphyrinogen IX + 3 Oxygen <=> Protoporphyrin + 3 Hydrogen peroxide (R03222, EC 1.3.3.4). Catalysed by protoporphyrinogen/coproporphyrinogen III oxidase: PADL01_1026500 (39742143).
Step 10: Protoporphyrin => Heme. Protoporphyrin + Fe2+ <=> Heme + 2 H+ (R00310, EC 4.98.1.1). Catalysed by protoporphyrin/coproporphyrin ferrochelatase: PADL01_1363800 (39743885).

## Further reactions
- Coproporphyrinogen III => Coproporphyrin III. Coproporphyrinogen III + 3 Oxygen <=> Coproporphyrin III + 3 Hydrogen peroxide (R04178, EC 1.3.3.15). Catalysed by protoporphyrinogen/coproporphyrinogen III oxidase: PADL01_1026500.
- Coproporphyrin III => Fe-coproporphyrin III. Fe-coproporphyrin III + 2 H+ <=> Coproporphyrin III + Fe2+ (R11329, EC 4.99.1.9). Catalysed by protoporphyrin/coproporphyrin ferrochelatase: PADL01_1363800.
- Glycine => 5-Aminolevulinate. Succinyl-CoA + Glycine <=> 5-Aminolevulinate + CoA + CO2 (R00830, EC 2.3.1.37). Catalysed by 5-aminolevulinate synthase: PADL01_1246300 (39743172).
- Uroporphyrinogen I => Coproporphyrinogen I. Uroporphyrinogen I <=> Coproporphyrinogen I + 4 CO2 (R04972, EC 4.1.1.37). Catalysed by uroporphyrinogen decarboxylase: PADL01_0605400.
- Heme => Cytochrome c. Cytochrome c <=> Apocytochrome c + Heme (R02480, EC 4.4.1.17). Catalysed by cytochrome c heme-lyase: PADL01_1204100 (39742749), PADL01_1225200 (39742961).
- Heme => Heme O. Heme + H2O + trans,trans-Farnesyl diphosphate <=> Heme O + Diphosphate (R07411, EC 2.5.1.141). Catalysed by heme o synthase: PADL01_0518300 (39740498).
- Heme O => Heme A. Heme O + H2O + 2 Acceptor <=> Heme A + 2 Reduced acceptor (R07412, EC 1.17.99.9). Catalysed by heme a synthase: PADL01_1435000 (39744288).
